Alpha-ribazole biosynthesis in Agrobacterium tumefaciens str. B6

Class: Nucleoside biosynthesis. Proteins placed by automatic annotation (unreviewed entries).

Sub-pathway: alpha-ribazole from 5,6-dimethylbenzimidazole
Step 1 of 2: nicotinate-nucleotide--dimethylbenzimidazole phosphoribosyltransferase (EC 2.4.2.21). Genes: cobT (AGR4A_Cc190166, A0A822UXA9)
  5,6-dimethylbenzimidazole + nicotinate beta-D-ribonucleotide = alpha-ribazole 5'-phosphate + nicotinate + H(+) [RHEA:11196]
